One subsystem of pAo_NRRL_3483 (panAsp-GEM), a genome-scale metabolic model of Aspergillus oryzae: 9 reactions and 13 genes.

reaction | equation | compartment | EC | gene rule | PMID
Phosphatidylinositol phospholipase C | 1-phosphatidyl-1D-myo-inositols -> diglycerides + 1D-myo-inositol 1,2-cyclic phosphate | cytoplasm | 4.6.1.13 | cluster_8029 | -
Myo-inositol-phosphate synthase | alpha-D-glucose 6-phosphate -> 1D-myo-inositol 3-phosphate | cytoplasm | 5.5.1.4 | cluster_6258 | -
Inositol monophosphatase | H2O + 1D-myo-inositol 3-phosphate -> myo-inositol + phosphate | cytoplasm | 3.1.3.25 | cluster_12016 or cluster_13447 or cluster_7053 | -
Myo-inositol oxygenase | myo-inositol + oxygen -> D-glucuronate | cytoplasm | 1.13.99.1 | cluster_13111 | -
Myo-inositol 2-dehydrogenase | myo-inositol + NAD(+) -> 2-keto-myo-inositol + NADH | cytoplasm | 1.1.1.18 | cluster_4147 | -
Phytase | myo-inositol hexakisphosphate + 6 H2O -> myo-inositol + 6 phosphate | cytoplasm | 3.1.3.8 | cluster_3654 or cluster_7032 or cluster_8324 or cluster_8665 | -
Phosphoinositide phosphatase | 1-phosphatidyl-1D-myo-inositol 4,5-bisphosphates + H2O -> phosphate + 1-phosphatidyl-1D-myo-inositol 4-phosphates | cytoplasm | 3.1.3.36 | cluster_1501 | -
Inositol polyphosphate phosphatase | H2O + 1D-myo-inositol 1,4,5-trisphosphate -> 1D-myo-inositol 1,4-bisphosphate + phosphate | cytoplasm | 3.1.3.56 | cluster_111 | -
Inositol-1,4-bisphosphate 1-phosphatase | H2O + 1D-myo-inositol 1,4-bisphosphate -> phosphate + myo-Inositol 4-phosphate | cytoplasm | 3.1.3.57 | - | -

Genes: cluster_8029, cluster_6258, cluster_12016, cluster_13447, cluster_7053, cluster_13111, cluster_3654, cluster_7032, cluster_8324, cluster_8665, cluster_1501, cluster_111, cluster_4147

Subsystem: Inositol phosphate metabolism